Pathway: alpha-Linolenic acid metabolism - Nocardia sputorum
KEGG pathway nspu00592
Organism: Nocardia sputorum (Prokaryotes > Bacteria > Actinomycetota > Nocardia)
Projected from a reference pathway through KEGG orthologs, so not all of it need apply to this organism.
Class: Metabolism > Lipid metabolism

Reactions:
- OPC8-CoA => trans-2-Enoyl-OPC8-CoA. OPC8-CoA + FAD <=> trans-2-Enoyl-OPC8-CoA + FADH2 (R07888, EC 1.3.3.6). Catalysed by acyl-CoA oxidase: IFM12276_37270.
- 3-Oxo-OPC8-CoA => OPC6-CoA. OPC6-CoA + Acetyl-CoA <=> CoA + 3-Oxo-OPC8-CoA (R07891, EC 2.3.1.16). Catalysed by acetyl-CoA acyltransferase: IFM12276_01920, IFM12276_02100, IFM12276_09540, fadA (IFM12276_12440), IFM12276_53800, IFM12276_62120.
- OPC6-CoA => trans-2-Enoyl-OPC6-CoA. OPC6-CoA + FAD <=> trans-2-Enoyl-OPC6-CoA + FADH2 (R07892, EC 1.3.3.6). Catalysed by acyl-CoA oxidase: IFM12276_37270.
- 3-Oxo-OPC6-CoA => OPC4-CoA. OPC4-CoA + Acetyl-CoA <=> CoA + 3-Oxo-OPC6-CoA (R07895, EC 2.3.1.16). Catalysed by acetyl-CoA acyltransferase: IFM12276_01920, IFM12276_02100, IFM12276_09540, fadA, IFM12276_53800, IFM12276_62120.
- OPC4-CoA => trans-2-Enoyl-OPC4-CoA. OPC4-CoA + FAD <=> trans-2-Enoyl-OPC4-CoA + FADH2 (R07896, EC 1.3.3.6). Catalysed by acyl-CoA oxidase: IFM12276_37270.
- 3-Oxo-OPC4-CoA => (+)-7-Isojasmonic acid CoA. (+)-7-Isojasmonic acid CoA + Acetyl-CoA <=> CoA + 3-Oxo-OPC4-CoA (R07899, EC 2.3.1.16). Catalysed by acetyl-CoA acyltransferase: IFM12276_01920, IFM12276_02100, IFM12276_09540, fadA, IFM12276_53800, IFM12276_62120.
